Organism: Homo sapiens

Predicted complexes listed under this subunit:
[this subunit], NTRK3 [hu.MAP3]
PTN, [this subunit], FEZ1 [CFinder, Compleat]

Subunit: PTPRS